Organism: Streptomyces apricus. Proteins placed by automatic annotation (unreviewed entries).

Sub-pathway: 5-phospho-alpha-D-ribose 1-diphosphate from D-ribose 5-phosphate (route I)
Step 1 of 1: ribose-phosphate diphosphokinase (EC 2.7.6.1). Genes: prs (FGF04_29270, A0A5B0ANJ1)
  D-ribose 5-phosphate + ATP = 5-phospho-alpha-D-ribose 1-diphosphate + AMP + H(+) [RHEA:15609]

Pathway: 5-phospho-alpha-D-ribose 1-diphosphate biosynthesis (metabolic intermediate biosynthesis) in Streptomyces apricus.
